A pathway in Danio rerio.

How the pathway is wired:
- ptk2bb => ptk2bb (stimulated by nphp1; PMID 11493697)
- ptk2bb stimulates (mapk1, mapk3) (PMID 11493697)
- nphp1 binds invs (PMID 12872123)
- nphp1 binds bcar1:flnb (flnbb):flna:ptk2bb:flncb complex (PMID 11493697, 10739664)
- nphp1 binds rpgrip1l:nphp4:NPHP transition zone complex:nphp1 complex
- invs -> Primary cilia of renal tubular cells (PMID 12872123)
- bcar1:flnb (flnbb):flna:ptk2bb:flncb complex -> Establish cell polarity

Members (11): mapk1, rpgrip1l, bcar1, mapk3, nphp4, flnbb, flna, invs, ptk2bb, flncb, nphp1

Pathway name: NPHP1 deletion syndrome
Organism: Danio rerio. WikiPathways WP5399.
This pathway was inferred from Homo sapiens pathway WP5399.gpml (WP5399_r134656) with a 100.0% conversion rate.
Classified as: kidney cell; disease of mental health; nephronophthisis 3; nephronophthisis; ciliopathy; disease pathway; kidney disease

Mutations or loss of NPHP1 cause nephronophthisis (NPHP), a rare genetic disorder. Due to the involvement of NPHP1 in ciliary function and cellular orientation in kidney, the main symptoms of the disorder are found in kidney development and function.  Howevre, as in many ciliopathies, neuronal functions are also affected, causing psychiatric disorders.

Notes on components:
- bcar1: CAS, CAS1, CASS1, CRKAS, P130Cas
- NPHP transition zone complex: Complex portal
References:
- Otto EA et al. (2003) Mutations in INVS encoding inversin cause nephronophthisis type 2, linking renal cystic disease to the function of primary cilia and left-right axis determination. Nat Genet. PMID 12872123
- Benzing T et al. (2001) Nephrocystin interacts with Pyk2, p130(Cas), and tensin and triggers phosphorylation of Pyk2. Proc Natl Acad Sci U S A. PMID 11493697
- Donaldson JC et al. (2000) Crk-associated substrate p130(Cas) interacts with nephrocystin and both proteins localize to cell-cell contacts of polarized epithelial cells. Exp Cell Res. PMID 10739664